AMP biosynthesis via de novo pathway in Mycobacterium novum

Class: Purine metabolism. Proteins placed by automatic annotation (unreviewed entries).

Sub-pathway: AMP from IMP
Step 1 of 2: adenylosuccinate synthase (EC 6.3.4.4). Genes: purA (MNVM_14580, A0A7I7JKH9)
  IMP + L-aspartate + GTP = N(6)-(1,2-dicarboxyethyl)-AMP + GDP + phosphate + 2 H(+) [RHEA:15753]
Step 2 of 2: adenylosuccinate lyase (EC 4.3.2.2). Genes: purB (MNVM_24930, A0A7I7JQW9)
  (2S)-2-[5-amino-1-(5-phospho-beta-D-ribosyl)imidazole-4-carboxamido]succinate = 5-amino-1-(5-phospho-beta-D-ribosyl)imidazole-4-carboxamide + fumarate [RHEA:23920]
  N(6)-(1,2-dicarboxyethyl)-AMP = fumarate + AMP [RHEA:16853]
